MapMan bin: RNA processing > pre-mRNA splicing > spliceosome-associated non-snRNP factor activities > splicing factor (RSZ32/33)
Species: Allium sativum
Database: MapMan bin assignment (PLAZA 5.0)
Identifier: 16.2.6.5
Parent bin: RNA processing > pre-mRNA splicing > spliceosome-associated non-snRNP factor activities

Genes assigned to this bin (2):
- Asa3G04996
- Asa7G07050
